NCAPH2: predicted functional interactions
Reactome functional interaction network. Organism: Homo sapiens.

- NCAPH2 has a predicted functional interaction (classifier score) with NCAPD2 (0.94), NCAPG (0.94).